PPAR signaling pathway - Etheostoma cragini (Arkansas darter)
KEGG pathway ecra03320
Organism: Etheostoma cragini (Arkansas darter) (Eukaryotes > Animals > Fishes > other Teleostei)
Genes are placed on KEGG's reference pathway by orthology. The organism may not use every step.
Class: Organismal Systems > Endocrine system

Peroxisome proliferator-activated receptors (PPARs) are nuclear hormone receptors that are activated by fatty acids and their derivatives. PPAR has three subtypes (PPARalpha, beta/delta, and gamma) showing different expression patterns in vertebrates. Each of them is encoded in a separate gene and binds fatty acids and eicosanoids. PPARalpha plays a role in the clearance of circulating or cellular lipids via the regulation of gene expression involved in lipid metabolism in liver and skeletal muscle. PPARbeta/delta is involved in lipid oxidation and cell proliferation. PPARgamma promotes adipocyte differentiation to enhance blood glucose uptake.

Interactions and regulation (reference wiring, genes placed by orthology)
Leukotriene B4/8(S)-HETE activates pparaa/pparab by phosphorylation.
9-cis-Retinoic acid activates rxraa group (rxraa, rxrbb, rxrba, rxrgb) by phosphorylation.
The complex of pparaa/pparab + rxraa group induces expression of hmgcs1, 117956276 [APOA2]/117945689 [APOA2], pltp/117940497 [PLTP], me1/me3, scd/scdb, 117949003 [FADS2], cyp7a1, 117954895 [CYP8B1], nr1h3, dbi, 117944953 [FABP1], slc27a1a/slc27a4/117958138 [SLC27A1_4], lpla/lpl2a, acsl1a group (acsl1a, acsl6, acsl2, acsl5, acsl4a, acsl3b, acsl3a, acsbg1, acsbg2, 117951363 [ACSL], 117944677 [ACSBG]), ehhadh, scp2a, acox3/acox1/117935220 [ACOX1_3], cpt1ab group (cpt1ab, cpt1b, cpt1cb, 117936588 [CPT1A]), cpt2, acadm and angptl4/117950302 [ANGPTL4].
The complex of ppardb + rxraa group induces expression of fabp3/fabp4a, cpt1ab group, acadl, lpla/lpl2a, acox3/acox1/117935220 [ACOX1_3], angptl4/117950302 [ANGPTL4], ilk/117941692 [ILK] and pdpk1b.
9(S)-HODE/13(S)-HODE activates pparg by phosphorylation.
The complex of pparg + rxraa group induces expression of scd/scdb, nr1h3, si:dkey-91i10.3/si:ch211-113j14.1, slc27a1a/slc27a4/117958138 [SLC27A1_4], cd36, lpla/lpl2a, acsl1a group, cpt1ab group, angptl4/117950302 [ANGPTL4], plin2/117955596 [PLIN2]/117940804 [PLIN2], fabp4b, 117960909 [SORBS1], pck1/pck2, aqp7 and 117952985 [glpK]/117939157 [glpK].

Genes
cd36 (117938982): platelet glycoprotein 4 isoform X1 [K06259]
slc27a1a (117957426): long-chain fatty acid transport protein 1a [K08745; EC 6.2.1.-]
117958138: long-chain fatty acid transport protein 1-like isoform X1 [K08745; EC 6.2.1.-]
slc27a4 (117959514): long-chain fatty acid transport protein 4 [K08745; EC 6.2.1.-]
zgc:101540 (117949635): hsFATP2a_ACSVL_like domain-containing protein [K08746; EC 6.2.1.-, 6.2.1.3]
117947427: very long-chain acyl-CoA synthetase-like [K08746; EC 6.2.1.-, 6.2.1.3]
117947432: very long-chain acyl-CoA synthetase-like [K08746; EC 6.2.1.-, 6.2.1.3]
slc27a6 (117959441): long-chain fatty acid transport protein 6 [K08749]
117959442: long-chain fatty acid transport protein 6 [K08749]
117944953: fatty acid-binding protein, liver-type [K08750]
117934960: fatty acid-binding protein, intestinal-like [K08751]
fabp2 (117955833): fatty acid-binding protein, intestinal [K08751]
fabp3 (117957031): fatty acid-binding protein, heart [K08752]
fabp4a (117957047): fatty acid binding protein 4a [K08752]
fabp4b (117946773): fatty acid binding protein 4b [K08753]
117951480: gastrotropin-like [K08755]
fabp6 (117954381): gastrotropin [K08755]
fabp7a (117936190): fatty acid binding protein 7, brain, a [K08756]
117961038: fatty acid-binding protein, brain [K08756]
pparaa (117938421): peroxisome proliferator-activated receptor alpha a [K07294]
pparab (117948487): peroxisome proliferator-activated receptor alpha b [K07294]
rxraa (117958929): retinoic acid receptor RXR-alpha-A isoform X1 [K08524]
rxrbb (117946952): retinoic acid receptor RXR-beta-B isoform X1 [K08524]
rxrba (117956557): retinoic acid receptor RXR-beta-A isoform X1 [K08525]
rxrgb (117950591): retinoic acid receptor RXR-gamma-B isoform X1 [K08526]
ppardb (117948315): peroxisome proliferator-activated receptor delta b [K04504]
pparg (117943530): peroxisome proliferator-activated receptor gamma [K08530]
hmgcs1 (117959290): hydroxymethylglutaryl-CoA synthase, cytoplasmic [K01641; EC 2.3.3.10]
117956276: type-4 ice-structuring protein LS-12-like [K08758]
117945689: type-4 ice-structuring protein LS-12-like [K08758]
117940497: bactericidal permeability-increasing protein-like [K08761]
pltp (117941373): phospholipid transfer protein isoform X1 [K08761]
me1 (117946363): NADP-dependent malic enzyme [K00029; EC 1.1.1.40]
me3 (117953354): NADP-dependent malic enzyme, mitochondrial [K00029; EC 1.1.1.40]
117949003: fatty acid desaturase 2-like [K10226; EC 1.14.19.3]
scd (117937256): acyl-CoA desaturase [K00507; EC 1.14.19.1]
scdb (117960819): stearoyl-CoA desaturase b isoform X1 [K00507; EC 1.14.19.1]
cyp7a1 (117954613): cytochrome P450 7A1 [K00489; EC 1.14.14.23]
117954895: 7-alpha-hydroxycholest-4-en-3-one 12-alpha-hydroxylase-like [K07431; EC 1.14.14.139]
nr1h3 (117944866): oxysterols receptor LXR-alpha [K08536]
si:dkey-91i10.3 (117952801): cytochrome P450 [K00488; EC 1.14.15.15]
si:ch211-113j14.1 (117939647): sterol 26-hydroxylase, mitochondrial [K00488; EC 1.14.15.15]
dbi (117952705): acyl-CoA-binding protein [K08762]
lpla (117951001): lipoprotein lipase [K01059; EC 3.1.1.34]
lpl2a (117951002): lipoprotein lipase [K01059; EC 3.1.1.34]
acsl1a (117955303): long-chain-fatty-acid--CoA ligase 1a isoform X1 [K01897; EC 6.2.1.3]
acsl6 (117955448): long-chain-fatty-acid--CoA ligase 6 isoform X1 [K01897; EC 6.2.1.3]
acsl2 (117944238): long-chain-fatty-acid--CoA ligase 1 [K01897; EC 6.2.1.3]
117951363: long-chain-fatty-acid--CoA ligase 1-like isoform X1 [K01897; EC 6.2.1.3]
acsl5 (117937221): long-chain-fatty-acid--CoA ligase 5 [K01897; EC 6.2.1.3]
acsl4a (117952050): LOW QUALITY PROTEIN: long-chain-fatty-acid--CoA ligase 4 [K01897; EC 6.2.1.3]
acsl3b (117953627): long-chain-fatty-acid--CoA ligase 3b [K01897; EC 6.2.1.3]
acsl3a (117939636): long-chain-fatty-acid--CoA ligase 3a [K01897; EC 6.2.1.3]
acsbg1 (117949687): long-chain-fatty-acid--CoA ligase ACSBG1 [K15013; EC 6.2.1.3]
117944677: long-chain-fatty-acid--CoA ligase ACSBG2-like [K15013; EC 6.2.1.3]
acsbg2 (117951134): long-chain-fatty-acid--CoA ligase ACSBG2 isoform X1 [K15013; EC 6.2.1.3]
ehhadh (117953467): peroxisomal bifunctional enzyme [K07514; EC 4.2.1.17, 1.1.1.35, 5.3.3.8]
scp2a (117953992): non-specific lipid-transfer protein [K08764; EC 2.3.1.176]
acox3 (117934874): peroxisomal acyl-coenzyme A oxidase 3 [K00232; EC 1.3.3.6]
117935220: peroxisomal acyl-coenzyme A oxidase 3-like [K00232; EC 1.3.3.6]
acox1 (117960901): peroxisomal acyl-coenzyme A oxidase 1 isoform X1 [K00232; EC 1.3.3.6]
cpt1ab (117949346): carnitine O-palmitoyltransferase 1, liver isoform isoform X1 [K08765; EC 2.3.1.21]
cpt1b (117949553): carnitine O-palmitoyltransferase 1, muscle isoform [K08765; EC 2.3.1.21]
117936588: carnitine O-palmitoyltransferase 1, liver isoform-like isoform X1 [K08765; EC 2.3.1.21]
cpt1cb (117957697): carnitine O-palmitoyltransferase 1, liver isoform [K08765; EC 2.3.1.21]
cpt2 (117949864): carnitine O-palmitoyltransferase 2, mitochondrial [K08766; EC 2.3.1.21]
acadl (117939622): long-chain specific acyl-CoA dehydrogenase, mitochondrial [K00255; EC 1.3.8.8]
acadm (117953943): medium-chain specific acyl-CoA dehydrogenase, mitochondrial [K00249; EC 1.3.8.7]
117950302: angiopoietin-related protein 4-like [K08767]
angptl4 (117953634): angiopoietin-related protein 4 [K08767]
117960909: sorbin and SH3 domain-containing protein 1 isoform X1 [K06086]
plin2 (117934640): perilipin-2 isoform X1 [K17284]
117955596: perilipin-2-like isoform X1 [K17284]
117940804: uncharacterized protein LOC117940804 [K17284]
ilk (117955821): integrin-linked protein kinase [K06272; EC 2.7.11.1]
117941692: integrin-linked protein kinase [K06272; EC 2.7.11.1]
pdpk1b (117937188): 3-phosphoinositide-dependent protein kinase 1 [K06276; EC 2.7.11.1]
pck1 (117943644): phosphoenolpyruvate carboxykinase, cytosolic [GTP] [K01596; EC 4.1.1.32]
pck2 (117937980): phosphoenolpyruvate carboxykinase [GTP], mitochondrial [K01596; EC 4.1.1.32]
117952985: glycerol kinase-like isoform X1 [K00864; EC 2.7.1.30]
117939157: glycerol kinase-like isoform X1 [K00864; EC 2.7.1.30]
aqp7 (117944133): aquaporin-7 [K08771]

Compounds on the reference map, across all species
Leukotriene B4; 13(S)-HODE; 9(S)-HODE; 8(S)-HETE; 9-cis-Retinoic acid

Related pathways
Fatty acid degradation; Primary bile acid biosynthesis; Glycerophospholipid metabolism; Adipocytokine signaling pathway
